A KEGG organism pathway
Organism: Trichosurus vulpecula (common brushtail) (Eukaryotes > Animals > Mammals > other Metatheria)
Projected from a reference pathway through KEGG orthologs, so not all of it need apply to this organism.

Reaction sequence 1
Step 1: [Protein]-L-serine => (Xyl)1 (Ser)1. UDP-D-xylose + [Protein]-L-serine <=> UDP + G00154 (R05925, EC 2.4.2.26). Catalysed by protein xylosyltransferase: XYLT1 (118834263), XYLT2 (118849069).
Step 2: (Xyl)1 (Ser)1 => (Gal)1 (Xyl)1 (Ser)1. UDP-D-galactose + G00154 <=> UDP + G00155 (R05926, EC 2.4.1.133). Catalysed by xylosylprotein 4-beta-galactosyltransferase: B4GALT7 (118840864).
Step 3: (Gal)1 (Xyl)1 (Ser)1 => (Gal)2 (Xyl)1 (Ser)1. UDP-D-galactose + G00155 <=> UDP + G00156 (R05927, EC 2.4.1.134). Catalysed by galactosylxylosylprotein 3-beta-galactosyltransferase: B3GALT6 (118837980).
Step 4: (Gal)2 (Xyl)1 (Ser)1 => (Gal)2 (GlcA)1 (Xyl)1 (Ser)1. UDP-D-glucuronate + G00156 <=> UDP + G00157 (R05928, EC 2.4.1.135). Catalysed by galactosylgalactosylxylosylprotein 3-beta-glucuronosyltransferase 3: B3GAT3 (118855543).

Reaction sequence 2
Step 1: (Gal)2 (GlcA)1 (Xyl)1 (Ser)1 => (Gal)2 (GalNAc)1 (GlcA)1 (Xyl)1 (Ser)1. UDP-N-acetyl-D-galactosamine + G00157 <=> UDP + G00158 (R05929, EC 2.4.1.174). Catalysed by chondroitin sulfate N-acetylgalactosaminyltransferase 1/2: CSGALNACT2 (118829092), CSGALNACT1 (118843371).
Step 2: (Gal)2 (GalNAc)1 (GlcA)1 (Xyl)1 (Ser)1 => (Gal)2 (GalNAc)1 (GlcA)2 (Xyl)1 (Ser)1. UDP-D-glucuronate + G00158 <=> UDP + G00159 (R05931, EC 2.4.1.226). Catalysed by chondroitin polymerizing factor: CHPF (118845406); chondroitin polymerizing factor 2: CHPF2 (118850546); chondroitin sulfate synthase: CHSY1 (118828831).
Step 3: (Gal)2 (GalNAc)1 (GlcA)2 (Xyl)1 (Ser)1 => (Gal)2 (GalNAc)2 (GlcA)2 (Xyl)1 (Ser)1. UDP-N-acetyl-D-galactosamine + G00159 <=> UDP + G00160 (R05932, EC 2.4.1.175). Catalysed by chondroitin polymerizing factor: CHPF; chondroitin sulfate synthase: CHSY1.

Further reactions
- Chondroitin <=> Dermatan (R04104, EC 5.1.3.19). Catalysed by chondroitin-glucuronate 5-epimerase: DSEL (118834245), DSE (118858161).

Other genes on the map
- CHST11 (118852006): chondroitin 4-sulfotransferase 11 [K01017; EC 2.8.2.5]
- CHST3 (118830165): chondroitin 6-sulfotransferase 3 [K01020; EC 2.8.2.17]
- UST (118857412): dermatan/chondrotin sulfate uronyl 2-O-sulfotransferase UST [K03193; EC 2.8.2.-]
- CHST12 (118829437): chondroitin 4-sulfotransferase 12 [K04742; EC 2.8.2.5]
- CHST7 (118839729): chondroitin 6-sulfotransferase 7 [K04743; EC 2.8.2.17]
- CHST13 (118831444): chondroitin 4-sulfotransferase 13 [K07779; EC 2.8.2.5]
- CHST14 (118827943): dermatan 4-sulfotransferase 1 [K08105; EC 2.8.2.35]
- CHST15 (118828600): N-acetylgalactosamine 4-sulfate 6-O-sulfotransferase [K08106; EC 2.8.2.33]

The pathway described above: Glycosaminoglycan biosynthesis - chondroitin sulfate / dermatan sulfate - Trichosurus vulpecula (common brushtail)
KEGG pathway tvp00532
Class: Metabolism > Glycan biosynthesis and metabolism

Modules complete in this genome
- Glycosaminoglycan biosynthesis, linkage tetrasaccharide (M00057)
- Glycosaminoglycan biosynthesis, chondroitin sulfate backbone (M00058)
